Organism: Homo sapiens

Components:
MARCHF5 (E3 ubiquitin-protein ligase MARCHF5, UniProt Q9NX47)
OR12D3 (Olfactory receptor 12D3, UniProt Q9UGF7)
CACFD1 (Calcium channel flower homolog, UniProt Q9UGQ2)

hu.MAP: huMAP3_06182.1
Evidence: machine learning method evidence used in automatic assertion (ECO:0008004)

Complex: Predicted complex CACFD1-MARCHF5-OR12D3
Complex Portal accession: CPX-15103